Organism: Cucumis sativus
Source: MapMan bin assignment (MapMan store resource 536)

Pyrophosphorylase (1):
csav3_6g001370

Pyrophosphorylase activator (2):
csav3_1g001840, csav3_3g041970

Pyrophosphohydrolase (1):
csav3_6g022080

MapMan bin: Carbohydrate metabolism > nucleotide sugar biosynthesis > GDP-D-mannose biosynthesis
Identifier: 3.13.1
Parent bin: Carbohydrate metabolism > nucleotide sugar biosynthesis
Child terms with annotated genes: Carbohydrate metabolism > nucleotide sugar biosynthesis > GDP-D-mannose biosynthesis > GDP-D-mannose pyrophosphorylase (VTC1) (1); Carbohydrate metabolism > nucleotide sugar biosynthesis > GDP-D-mannose biosynthesis > GDP-D-mannose pyrophosphorylase activator (KONJAC) (2); Carbohydrate metabolism > nucleotide sugar biosynthesis > GDP-D-mannose biosynthesis > GDP-D-mannose pyrophosphohydrolase (NUDT9) (1)
